Menaquinone biosynthesis in Microbulbifer yueqingensis

Class: Quinol/quinone metabolism. Proteins placed by automatic annotation (unreviewed entries).

Sub-pathway: menaquinol from 1,4-dihydroxy-2-naphthoate
Step 2 of 2: demethylmenaquinone methyltransferase (EC 2.1.1.163); 2-methoxy-6-polyprenyl-1,4-benzoquinol methylase (EC 2.1.1.201). Genes: ubiE (SAMN05216212_2211, A0A1G9BED8)
  a 2-demethylmenaquinol + S-adenosyl-L-methionine = a menaquinol + S-adenosyl-L-homocysteine + H(+) [RHEA:42640]
  a 2-methoxy-6-(all-trans-polyprenyl)benzene-1,4-diol + S-adenosyl-L-methionine = a 5-methoxy-2-methyl-3-(all-trans-polyprenyl)benzene-1,4-diol + S-adenosyl-L-homocysteine + H(+) [RHEA:28286]
